FMN biosynthesis in Rhodovulum marinum

Class: Cofactor biosynthesis. Proteins placed by automatic annotation (unreviewed entries).

Sub-pathway: FMN from riboflavin (ATP route)
Step 1 of 1: riboflavin kinase (EC 2.7.1.26); FAD synthase (EC 2.7.7.2). Genes: EV662_11647 (A0A4R2PSI0)
  riboflavin + ATP = FMN + ADP + H(+) [RHEA:14357]
  FMN + ATP + H(+) = FAD + diphosphate [RHEA:17237]
